# Glutathione metabolism - Fulvivirga lutea
KEGG pathway fuv00480
Organism: Fulvivirga lutea (Prokaryotes > Bacteria > Bacteroidota > Fulvivirga)
Derived from the reference map by orthology, which does not show that the pathway is active here.
Class: Metabolism > Metabolism of other amino acids

## Reactions
- 5-Oxoproline => L-Glutamate. ATP + 5-Oxoproline + 2 H2O <=> ADP + Orthophosphate + L-Glutamate (R00251, EC 3.5.2.9). Catalysed by 5-oxoprolinase (ATP-hydrolysing): JR347_05780.
- Cys-Gly => Glycine + L-Cysteine. Cys-Gly + H2O <=> L-Cysteine + Glycine (R00899, EC 3.4.11.2). Catalysed by aminopeptidase N: JR347_13335.
- R-S-Cysteinylglycine => S-Substituted L-cysteine + Glycine. R-S-Cysteinylglycine + H2O <=> S-Substituted L-cysteine + Glycine (R04951, EC 3.4.11.2). Catalysed by aminopeptidase N: JR347_13335.
- NADP+ => NADPH. Isocitrate + NADP+ <=> 2-Oxoglutarate + CO2 + NADPH + H+ (R00267, EC 1.1.1.42). Catalysed by isocitrate dehydrogenase: JR347_05120, JR347_09305.
